Organism: Clostridium chauvoei JF4335. Proteins placed by automatic annotation (unreviewed entries).

Sub-pathway: CDP-diacylglycerol from sn-glycerol 3-phosphate
Step 3 of 3: phosphatidate cytidylyltransferase (EC 2.7.7.41). Genes: CCH01_12380 (A0A1U6JAS7)
  a 1,2-diacyl-sn-glycero-3-phosphate + CTP + H(+) = a CDP-1,2-diacyl-sn-glycerol + diphosphate [RHEA:16229]

Pathway: CDP-diacylglycerol biosynthesis (phospholipid metabolism) in Clostridium chauvoei JF4335.
